A KEGG organism pathway
Organism: Podarcis raffonei (Aeolian wall lizard) (Eukaryotes > Animals > Reptiles > Squamata)
Derived from the reference map by orthology, which does not show that the pathway is active here.

## Reactions
* Thiamin monophosphate => Thiamine. Thiamin monophosphate + H2O <=> Thiamine + Orthophosphate (R02135, EC 3.1.3.1, 3.1.3.2). Catalysed by alkaline phosphatase: 128414890, 128414891, ALPL (128419911); low molecular weight phosphotyrosine protein phosphatase: ACP1 (128410075).
* Thiamine => Thiamin diphosphate. ATP + Thiamine <=> AMP + Thiamin diphosphate (R00619, EC 2.7.6.2). Catalysed by thiamine pyrophosphokinase: TPK1 (128398498).
* Thiamin diphosphate => Thiamin monophosphate. Thiamin diphosphate + H2O <=> Thiamin monophosphate + Orthophosphate (R00615, EC 3.6.1.15). Catalysed by nucleoside-triphosphatase: NTPCR (128410818).
* Thiamin triphosphate => Thiamin diphosphate. Thiamin triphosphate + H2O <=> Thiamin diphosphate + Orthophosphate (R00618, EC 3.6.1.28). Catalysed by thiamine-triphosphatase: THTPA (128400608).
* Thiamin diphosphate => Thiamin triphosphate. Thiamin diphosphate + ADP <=> Thiamin triphosphate + AMP (R11319, EC 2.7.4.3). Catalysed by adenylate kinase: 128405189, AK8 (128406340), AK1 (128406537), AK7 (128407369), AK5 (128415588), AK4 (128415647), AK2 (128418905), 128422454.
* [Enzyme]-cysteine + L-Cysteine => [Enzyme]-S-sulfanylcysteine. [Enzyme]-cysteine + L-Cysteine <=> [Enzyme]-S-sulfanylcysteine + L-Alanine (R07460, EC 2.8.1.7). Catalysed by cysteine desulfurase: NFS1 (128416288).

This pathway is Thiamine metabolism - Podarcis raffonei (Aeolian wall lizard).
KEGG pathway praf00730
Class: Metabolism > Metabolism of cofactors and vitamins
